Organism: Danio rerio

Inferred computationally, by protein orthology, from the curated human pathway; names of forms and residue numbers follow that pathway's proteins.

Steps, following the curated links (steps without a link are placed after those that make their inputs):

Step 1: KAT6A acetylates TP53
Reaction: KAT6A:ING5:MEAF6:BRPF1,(2,3):PML:p-S15,S20-TP53 + 8 Ac-CoA → KAT6A:ING5:MEAF6:BRPF1,(2,3):PML:Ac-K120,K382,p-S15,S20-TP53 Tetramer + 8 CoA
Takes place in: nucleoplasm
Catalysed by: KAT6A:ING5:MEAF6:BRPF1,(2,3):PML:p-S15,S20-TP53, acetyltransferase activity (active unit: KAT6A) (EC 2.3.1)
Where:
  KAT6A:ING5:MEAF6:BRPF1,(2,3):PML:p-S15,S20-TP53 = complex of KAT6:ING5:MEAF6:BRPF1,(2,3), Ghost homologue of PML, p-S15,S20-TP53 Tetramer
  KAT6:ING5:MEAF6:BRPF1,(2,3) = complex of KAT6A, MEAF6, ING5 (ing5a), BRPF1, (BRPF2, 3)
  BRPF1, (BRPF2, 3) = any of BRPF1, BRD1, brpf3b
  p-S15,S20-TP53 Tetramer = complex of 4 p-S15,S20-TP53 (tp53)
  p-S15,S20-TP53 (tp53): with O-phospho-L-serine at 20, O-phospho-L-serine at 15
  Ac-CoA = acetyl-CoA(4-)
  KAT6A:ING5:MEAF6:BRPF1,(2,3):PML:Ac-K120,K382,p-S15,S20-TP53 Tetramer = complex of KAT6:ING5:MEAF6:BRPF1,(2,3), Ac-K120,K382,p-S15,S20-TP53 Tetramer, Ghost homologue of PML
  Ac-K120,K382,p-S15,S20-TP53 Tetramer = complex of 4 phospho-Ac-K120,K382,p-S15,S20-TP53 (tp53)
  phospho-Ac-K120,K382,p-S15,S20-TP53 (tp53): with O-phospho-L-serine at 20, O-phospho-L-serine at 15, N6-acetyl-L-lysine at 120, N6-acetyl-L-lysine at 382
  CoA = coenzyme A(4-)
PMID: 23431171
Next: step 2

Step 2: MTA2-NuRD complex deacetylates TP53
Reaction: 4 H2O + BRD7:Ac-K382,p-S15,S20-TP53:EP300, KAT6A:ING5:MEAF6:BRPF1,(2,3):PML:Ac-K120,K382,p-S15,S20-TP53 → KAT6A:ING5:MEAF6:BRPF1,(2,3):PML:Ac-K120,p-S15,S20-TP53, BRD7:p-S15,S20-TP53:EP300 + 4 acetate
Takes place in: nucleoplasm
Catalysed by: MTA2-NuRD complex, histone deacetylase activity (EC 3.5.1.98)
Where:
  BRD7:Ac-K382,p-S15,S20-TP53:EP300, KAT6A:ING5:MEAF6:BRPF1,(2,3):PML:Ac-K120,K382,p-S15,S20-TP53 = any of KAT6A:ING5:MEAF6:BRPF1,(2,3):PML:Ac-K120,K382,p-S15,S20-TP53 Tetramer
  KAT6A:ING5:MEAF6:BRPF1,(2,3):PML:Ac-K120,p-S15,S20-TP53, BRD7:p-S15,S20-TP53:EP300 = any of KAT6A:ING5:MEAF6:BRPF1,(2,3):PML:Ac-K120,p-S15,S20-TP53 Tetramer
  KAT6A:ING5:MEAF6:BRPF1,(2,3):PML:Ac-K120,p-S15,S20-TP53 Tetramer = complex of KAT6:ING5:MEAF6:BRPF1,(2,3), Ghost homologue of PML, Ac-K120,p-S15,S20-TP53 Tetramer
  Ac-K120,p-S15,S20-TP53 Tetramer = complex of 4 phospho-Ac-K120,p-S15,S20-TP53 (tp53)
  phospho-Ac-K120,p-S15,S20-TP53 (tp53): with O-phospho-L-serine at 20, O-phospho-L-serine at 15, N6-acetyl-L-lysine at 120
  MTA2-NuRD complex = complex of RBBP7, (GATAD2A, GATAD2B), MTA2, RBBP4, MBD3, HDAC1:HDAC2, chd4b
  (GATAD2A, GATAD2B) = any of gatad2ab
  HDAC1:HDAC2 = complex of HDAC1, HDAC2 (hdac1)
PMID: 11099047

Step 3: AKT phosphorylates KAT6A
Reaction: KAT6:ING5:MEAF6:BRPF1,(2,3) + ATP → ADP + p-T369-KAT6A:ING5:MEAF6:BRPF1,(2,3)
Takes place in: nucleoplasm
Catalysed by: Active AKT, protein serine/threonine kinase activity (EC 2.7.11.-)
Where:
  p-T369-KAT6A:ING5:MEAF6:BRPF1,(2,3) = complex of phospho-kat6a, MEAF6, ING5 (ing5a), BRPF1, (BRPF2, 3)
  phospho-kat6a: with O-phospho-L-threonine at 369
  Active AKT = any of p-T308,S473-AKT1 (akt3b), p-T309,S474-AKT2 (akt2), p-T305,S472-AKT3 (akt3b)
  p-T308,S473-AKT1 (akt3b): with O-phospho-L-threonine at 308, O-phospho-L-serine at 473
  p-T309,S474-AKT2 (akt2): with O-phospho-L-threonine at 309, O-phospho-L-serine at 474
  p-T305,S472-AKT3 (akt3b): with O-phospho-L-threonine at 305, O-phospho-L-serine at 472
PMID: 23431171

Genes (sub-pathways included) (20): A0A2R8QPC3, F1QFR1, akt2, akt3b, brpf1, brpf3b, chd4b, gatad2ab, hdac1, ing2, ing5a, kat6a, meaf6, mta2, pip4k2aa, pip4k2ca, pip4p1a, rbbp4, rbbp7, tp53

Name of the pathway: Regulation of TP53 Activity through Acetylation
Reactome R-DRE-6804758; GO: regulation of signal transduction by p53 class mediator (GO:1901796)

Part of: Regulation of TP53 Activity
Child pathways:
- PI5P Regulates TP53 Acetylation

PMID: 20660729, 22682249, 25799988, 20228809, 17189186, 11099047, 17189187, 23431171, 16839880